Selenocompound metabolism - Jeongeupia wiesaeckerbachi
KEGG pathway jwk00450
Organism: Jeongeupia wiesaeckerbachi (Prokaryotes > Bacteria > Betaproteobacteria > Jeongeupia)
Projected from a reference pathway through KEGG orthologs, so not all of it need apply to this organism.
Only part of this genome's gene assignments is listed here.
Class: Metabolism > Metabolism of other amino acids

[Reactions]
Selenate => Adenylyl selenate. ATP + Selenate <=> Diphosphate + Adenylyl selenate (R04929, EC 2.7.7.4). Catalysed by sulfate adenylyltransferase subunit 1: cysN (R0382_001277); sulfate adenylyltransferase subunit 2: cysD (R0382_001279).
Selenohomocysteine => L-Selenomethionine. Selenohomocysteine + 5-Methyltetrahydropteroyltri-L-glutamate <=> L-Selenomethionine + Tetrahydropteroyltri-L-glutamate (R09365, EC 2.1.1.13, 2.1.1.14). Catalysed by 5-methyltetrahydrofolate--homocysteine methyltransferase: metH (R0382_000924); 5-methyltetrahydropteroyltriglutamate--homocysteine methyltransferase: metE (R0382_001737).
L-Selenomethionine => Selenomethionyl-tRNA(Met). ATP + L-Selenomethionine + tRNA(Met) <=> AMP + Diphosphate + Selenomethionyl-tRNA(Met) (R04773, EC 6.1.1.10). Catalysed by methionyl-tRNA synthetase: metG (R0382_002587).
Selenite => Hydrogen selenide. Hydrogen selenide + 3 NADP+ + 3 H2O <=> Selenite + 3 NADPH + 5 H+ (R03596, EC 1.8.1.9). Catalysed by thioredoxin reductase (NADPH): trxB (R0382_003052).
Methylselenic acid => Methaneselenol. 2 NADPH + 2 H+ + Methylselenic acid <=> 2 NADP+ + 2 H2O + Methaneselenol (R09372, EC 1.8.1.9). Catalysed by thioredoxin reductase (NADPH): trxB.
